Cysteine and methionine metabolism - Phyllostomus hastatus (greater spear-nosed bat)
KEGG pathway phas00270
Organism: Phyllostomus hastatus (greater spear-nosed bat) (Eukaryotes > Animals > Mammals > Chiroptera)
Derived from the reference map by orthology, which does not show that the pathway is active here.
Class: Metabolism > Amino acid metabolism

Cysteine and methionine are sulfur-containing amino acids. Cysteine is synthesized from serine through different pathways in different organism groups. In bacteria and plants, cysteine is converted from serine (via acetylserine) by transfer of hydrogen sulfide. In animals, methionine-derived homocysteine is used as sulfur source and its condensation product with serine (cystathionine) is converted to cysteine. Cysteine is metabolized to pyruvate in multiple routes. Methionine is an essential amino acid, which animals cannot synthesize. In bacteria and plants, methionine is synthesized from aspartate. S-Adenosylmethionine (SAM), synthesized from methionine and ATP, is a methyl group donor in many important transfer reactions including DNA methylation for regulation of gene expression. SAM may also be used to regenerate methionine in the methionine salvage pathway.

[Methionine salvage pathway (module M00034, complete in this genome)]
1) L-Methionine => S-Adenosyl-L-methionine. Orthophosphate + Diphosphate + S-Adenosyl-L-methionine <=> ATP + L-Methionine + H2O (R00177, EC 2.5.1.6). Catalysed by S-adenosylmethionine synthetase: MAT2A (123811895), MAT2B (123812711), MAT1A (123821074).
2) S-Adenosyl-L-methionine => S-Adenosylmethioninamine. S-Adenosyl-L-methionine + H+ <=> S-Adenosylmethioninamine + CO2 (R00178, EC 4.1.1.50). Catalysed by S-adenosylmethionine decarboxylase: AMD1 (123821742).
3) S-Adenosylmethioninamine => 5'-Methylthioadenosine. S-Adenosylmethioninamine + Putrescine <=> 5'-Methylthioadenosine + Spermidine (R01920, EC 2.5.1.16). Catalysed by spermidine synthase: SRM (123831846).
4) 5'-Methylthioadenosine => 5-Methylthio-D-ribose. Reaction R01401. No gene is listed for this step.
5) 5-Methylthio-D-ribose => S-Methyl-5-thio-D-ribose 1-phosphate. Reaction R04143. No gene is listed for this step.
Alternative to steps 4-5: 5'-Methylthioadenosine => S-Methyl-5-thio-D-ribose 1-phosphate. 5'-Methylthioadenosine + Orthophosphate <=> Adenine + S-Methyl-5-thio-D-ribose 1-phosphate (R01402, EC 2.4.2.28). Catalysed by 5'-methylthioadenosine phosphorylase: MTAP (123819766); purine-nucleoside/S-methyl-5'-thioadenosine phosphorylase / adenosine deaminase: LACC1 (123818810).
6) S-Methyl-5-thio-D-ribose 1-phosphate <=> S-Methyl-5-thio-D-ribulose 1-phosphate (R04420, EC 5.3.1.23). Catalysed by methylthioribose-1-phosphate isomerase: MRI1 (123828419).
7) S-Methyl-5-thio-D-ribulose 1-phosphate => 2,3-Diketo-5-methylthiopentyl-1-phosphate. S-Methyl-5-thio-D-ribulose 1-phosphate <=> 2,3-Diketo-5-methylthiopentyl-1-phosphate + H2O (R07392, EC 4.2.1.109). Catalysed by methylthioribulose-1-phosphate dehydratase: APIP (123810041).
8) 2,3-Diketo-5-methylthiopentyl-1-phosphate => 2-Hydroxy-3-keto-5-methylthiopentenyl-1-phosphate. Reaction R07393. No gene is listed for this step.
9) 2-Hydroxy-3-keto-5-methylthiopentenyl-1-phosphate => 1,2-Dihydroxy-5-(methylthio)pent-1-en-3-one. Reaction R07394. No gene is listed for this step.
Alternative to steps 8-9: 2,3-Diketo-5-methylthiopentyl-1-phosphate => 1,2-Dihydroxy-5-(methylthio)pent-1-en-3-one. 2,3-Diketo-5-methylthiopentyl-1-phosphate + H2O <=> 1,2-Dihydroxy-5-(methylthio)pent-1-en-3-one + Orthophosphate (R07395, EC 3.1.3.77). Catalysed by enolase-phosphatase E1: ENOPH1 (123806807).
10) 1,2-Dihydroxy-5-(methylthio)pent-1-en-3-one => 4-Methylthio-2-oxobutanoic acid. 1,2-Dihydroxy-5-(methylthio)pent-1-en-3-one + Oxygen <=> 4-Methylthio-2-oxobutanoic acid + Formate (R07364, EC 1.13.11.54). Catalysed by 1,2-dihydroxy-3-keto-5-methylthiopentene dioxygenase: ADI1 (123822388).
11) 4-Methylthio-2-oxobutanoic acid => L-Methionine. 4-Methylthio-2-oxobutanoic acid + L-Glutamate <=> L-Methionine + 2-Oxoglutarate (R07396, EC 2.6.1.5). Catalysed by tyrosine aminotransferase: TAT (123805810).

[Methionine degradation (module M00035, complete in this genome)]
1) L-Methionine => S-Adenosyl-L-methionine. Reaction R00177 (MAT2A, MAT2B, MAT1A), as in step 1 of module M00034.
2) S-Adenosyl-L-methionine => S-Adenosyl-L-homocysteine. S-Adenosyl-L-methionine + DNA cytosine <=> S-Adenosyl-L-homocysteine + 5-Methylcytosine in DNA (R04858, EC 2.1.1.37). Catalysed by DNA (cytosine-5)-methyltransferase 1: DNMT1 (123828318); DNA (cytosine-5)-methyltransferase 3: DNMT3A (123822554); DNA (cytosine-5)-methyltransferase 3B: DNMT3B (123814857).
3) S-Adenosyl-L-homocysteine => L-Homocysteine. S-Adenosyl-L-homocysteine + H2O <=> Adenosine + L-Homocysteine (R00192, EC 3.13.2.1). Catalysed by adenosylhomocysteinase: AHCYL1 (123804683), AHCY (123814834), AHCYL2 (123829669).
4) L-Serine + L-Homocysteine => L-Cystathionine. L-Serine + L-Homocysteine <=> L-Cystathionine + H2O (R01290, EC 4.2.1.22). Catalysed by cystathionine beta-synthase: CBS (123828046).

[Further reactions]
L-Cystathionine => L-Homocysteine. L-Cystathionine + H2O <=> L-Homocysteine + Ammonia + Pyruvate (R01286, EC 4.4.1.13). Catalysed by kynurenine---oxoglutarate transaminase / cysteine-S-conjugate beta-lyase / glutamine---phenylpyruvate transaminase: 123820364, KYAT3 (123816376), KYAT1 (123823559).
L-Homocysteine => L-Methionine. 5-Methyltetrahydrofolate + L-Homocysteine <=> Tetrahydrofolate + L-Methionine (R00946, EC 2.1.1.13). Catalysed by 5-methyltetrahydrofolate--homocysteine methyltransferase: MTR (123805147).
L-Cystathionine <=> L-Cysteine. L-Cystathionine + H2O <=> L-Cysteine + Ammonia + 2-Oxobutanoate (R01001, EC 4.4.1.1). Catalysed by cystathionine gamma-lyase: CTH (123816458).
4-Methylthio-2-oxobutanoic acid => L-Methionine. L-Methionine + H2O + Oxygen <=> 4-Methylthio-2-oxobutanoic acid + Ammonia + Hydrogen peroxide (R00648, EC 1.4.3.2). Catalysed by L-amino-acid oxidase: IL4I1 (123830204), 123832082.
S-Adenosyl-L-methionine => S-Adenosyl-L-homocysteine. S-Adenosyl-L-methionine + Glycine <=> S-Adenosyl-L-homocysteine + Sarcosine (R00367, EC 2.1.1.20). Catalysed by glycine N-methyltransferase: GNMT (123821630).
S-Adenosylmethioninamine => 5'-Methylthioadenosine. S-Adenosylmethioninamine + Spermidine <=> 5'-Methylthioadenosine + Spermine (R02869, EC 2.5.1.22). Catalysed by spermine synthase: SMS (123830033), 123831549.
1,2-Dihydroxy-5-(methylthio)pent-1-en-3-one => 3-(Methylthio)propanoate. 1,2-Dihydroxy-5-(methylthio)pent-1-en-3-one + Oxygen <=> 3-(Methylthio)propanoate + Formate + CO (R07363, EC 1.13.11.53). Catalysed by 1,2-dihydroxy-3-keto-5-methylthiopentene dioxygenase: ADI1.
L-Homocysteine => L-Methionine. Betaine + L-Homocysteine <=> N,N-Dimethylglycine + L-Methionine (R02821, EC 2.1.1.5). Catalysed by betaine-homocysteine S-methyltransferase: BHMT (123824717).
L-Homocysteine => L-Methionine. S-Methyl-L-methionine + L-Homocysteine <=> 2 L-Methionine (R11063, EC 2.1.1.10). Catalysed by homocysteine S-methyltransferase: BHMT2 (123824646).
2-Oxobutanoate <=> (S)-2-Aminobutanoate. (S)-2-Aminobutanoate + 2-Oxoglutarate <=> 2-Oxobutanoate + L-Glutamate (R10991, EC 2.6.1.42). Catalysed by branched-chain amino acid aminotransferase: BCAT1 (123813104), BCAT2 (123830193).
(S)-2-Aminobutanoate => gamma-L-Glutamyl-L-2-aminobutyrate. ATP + L-Glutamate + (S)-2-Aminobutanoate <=> ADP + Orthophosphate + gamma-L-Glutamyl-L-2-aminobutyrate (R10993, EC 6.3.2.2). Catalysed by glutamate---cysteine ligase catalytic subunit: GCLC (123821589); glutamate---cysteine ligase regulatory subunit: GCLM (123823996).
gamma-L-Glutamyl-L-2-aminobutyrate => Ophthalmate. ATP + gamma-L-Glutamyl-L-2-aminobutyrate + Glycine <=> ADP + Orthophosphate + Ophthalmate (R10994, EC 6.3.2.3). Catalysed by glutathione synthase: GSS (123815366).
2-Oxobutanoate <=> (S)-2-Aminobutanoate. L-Alanine + 2-Oxobutanoate <=> Pyruvate + (S)-2-Aminobutanoate (R10992, EC 2.6.1.44). Catalysed by alanine-glyoxylate transaminase / (R)-3-amino-2-methylpropionate-pyruvate transaminase: AGXT2 (123824867).
L-Cysteine <=> Pyruvate. L-Cysteine + H2O <=> Hydrogen sulfide + Pyruvate + Ammonia (R00782, EC 4.4.1.1, 4.4.1.13). Catalysed by kynurenine---oxoglutarate transaminase / cysteine-S-conjugate beta-lyase / glutamine---phenylpyruvate transaminase: 123820364, KYAT3, KYAT1; cystathionine gamma-lyase: CTH.
L-Cysteine => 3-Sulfino-L-alanine. L-Cysteine + Oxygen <=> 3-Sulfino-L-alanine (R00893, EC 1.13.11.20). Catalysed by cysteine dioxygenase: CDO1 (123818021).
3-Sulfino-L-alanine => 3-Sulfinylpyruvate. 3-Sulfino-L-alanine + 2-Oxoglutarate <=> 3-Sulfinylpyruvate + L-Glutamate (R02619, EC 2.6.1.1). Catalysed by aspartate aminotransferase, cytoplasmic: GOT1 (123828977), GOT1L1 (123807761); aspartate aminotransferase, mitochondrial: GOT2 (123805961).
Mercaptopyruvate => 3-Mercaptolactate. 3-Mercaptolactate + NAD+ <=> Mercaptopyruvate + NADH + H+ (R03104, EC 1.1.1.27). Catalysed by L-lactate dehydrogenase: LDHB (123812911), 123828907, 123822174, 123809975, LDHC (123810026).
Mercaptopyruvate => Pyruvate. Mercaptopyruvate + Thioredoxin <=> Hydrogen sulfide + Pyruvate + Thioredoxin disulfide (R03105, EC 2.8.1.2). Catalysed by thiosulfate/3-mercaptopyruvate sulfurtransferase: TST (123816277), MPST (123816278).
L-Cysteine <=> Mercaptopyruvate. L-Cysteine + 2-Oxoglutarate <=> Mercaptopyruvate + Glutamate (R00896, EC 2.6.1.1). Catalysed by aspartate aminotransferase, cytoplasmic: GOT1, GOT1L1; aspartate aminotransferase, mitochondrial: GOT2.
L-Cysteate <=> 3-Sulfopyruvate. L-Cysteate + 2-Oxoglutarate <=> 3-Sulfopyruvate + L-Glutamate (R02433, EC 2.6.1.1). Catalysed by aspartate aminotransferase, cytoplasmic: GOT1, GOT1L1; aspartate aminotransferase, mitochondrial: GOT2.
L-Cystine => Thiocysteine. L-Cystine + H2O <=> Pyruvate + Ammonia + Thiocysteine (R02408, EC 4.4.1.1, 4.4.1.13). Catalysed by kynurenine---oxoglutarate transaminase / cysteine-S-conjugate beta-lyase / glutamine---phenylpyruvate transaminase: 123820364, KYAT3, KYAT1; cystathionine gamma-lyase: CTH.
L-Serine => Dehydroalanine. L-Serine <=> Dehydroalanine + H2O (R00590, EC 4.3.1.17). Catalysed by L-serine/L-threonine ammonia-lyase: SDS (123822267), SDSL (123823485).
O-Phospho-L-serine <=> 3-Phosphonooxypyruvate. O-Phospho-L-serine + 2-Oxoglutarate <=> 3-Phosphonooxypyruvate + L-Glutamate (R04173, EC 2.6.1.52). Catalysed by phosphoserine aminotransferase: PSAT1 (123819807).
3-Phosphonooxypyruvate <=> 3-Phospho-D-glycerate. 3-Phospho-D-glycerate + NAD+ <=> 3-Phosphonooxypyruvate + NADH + H+ (R01513, EC 1.1.1.95). Catalysed by D-3-phosphoglycerate dehydrogenase / 2-oxoglutarate reductase: PHGDH (123804751).
(2R)-3-Sulfolactate <=> 3-Sulfopyruvate. (2R)-3-Sulfolactate + NAD+ <=> 3-Sulfopyruvate + NADH + H+ (R07136, EC 1.1.1.37). Catalysed by malate dehydrogenase: MDH1 (123811568); malate dehydrogenase: MDH2 (123806435).

[Compounds on the reference map, across all species]
S-Adenosyl-L-methionine; S-Adenosyl-L-homocysteine; Pyruvate; L-Alanine; L-Aspartate; Glutathione; Sulfate; L-Serine; L-Methionine; Sulfite; L-Cysteine; 2-Oxobutanoate; L-Homocysteine; 5'-Methylthioadenosine; 3-Phospho-D-glycerate; L-Homoserine; Hydrogen sulfide; Methanethiol; L-Aspartate 4-semialdehyde; L-Cystine; L-Cysteate; 3-Sulfino-L-alanine; D-Cysteine; Mercaptopyruvate; O-Acetyl-L-serine; O-Phospho-L-serine; O-Acetyl-L-homoserine; O-Succinyl-L-homoserine; S-Adenosylmethioninamine; 4-Methylthio-2-oxobutanoic acid; 1-Aminocyclopropane-1-carboxylate; L-Homocystine; Thiocysteine; Dehydroalanine; L-Cystathionine; (S)-2-Aminobutanoate; L-Methionine S-oxide; 4-Phospho-L-aspartate; 5-Methylthio-D-ribose; N-Formylmethionine; 3-Phosphonooxypyruvate; S-Inosyl-L-homocysteine; S-Ribosyl-L-homocysteine; S-Methyl-5-thio-D-ribose 1-phosphate; S-Methyl-5-thio-D-ribulose 1-phosphate; Nicotianamine; Aminoacyl-L-methionine; S-Glutathionyl-L-cysteine; 3-Sulfinylpyruvate; 3-Sulfopyruvate; 3-Mercaptolactate; S-Sulfo-L-cysteine; Ethylene; 3-(Methylthio)propanoate; Sulfur dioxide; 1-Deoxy-D-xylulose 5-phosphate; HSO3-; (S)-3-Sulfolactate; (2R)-3-Sulfolactate; 1,2-Dihydroxy-5-(methylthio)pent-1-en-3-one; 2,3-Diketo-5-methylthiopentyl-1-phosphate; 2-Hydroxy-3-keto-5-methylthiopentenyl-1-phosphate; N-Acyl-L-homoserine lactone; 5'-S-Methyl-5'-thioinosine; gamma-L-Glutamyl-L-2-aminobutyrate; Ophthalmate; S-Methyl-1-thio-D-xylulose 5-phosphate

[Modules complete in this genome]
Methionine degradation (M00035)
Methionine salvage pathway (M00034)
Cysteine biosynthesis, homocysteine + serine => cysteine (M00338)

[Related pathways]
Glycolysis / Gluconeogenesis; Alanine, aspartate and glutamate metabolism; Glycine, serine and threonine metabolism; Valine, leucine and isoleucine biosynthesis; Taurine and hypotaurine metabolism; Glutathione metabolism; Pyruvate metabolism; Propanoate metabolism; Pantothenate and CoA biosynthesis; Terpenoid backbone biosynthesis; Sulfur metabolism
